# Protein translocation > chloroplast > inner envelope TIC translocation system > TIC-20 complex > component Tic56

Organism: Olea europaea
Source: MapMan bin assignment (PLAZA 5.0)

Genes assigned to this bin (2):
- Oeu038728.1
- Oeu061560.1

Identifier: 23.1.3.1.4
Parent bin: Protein translocation > chloroplast > inner envelope TIC translocation system > TIC-20 complex
